Organism: Bacteroides sp. 1_1_30
Category: Metabolite Pathway / Metabolic
Propagated by homology from SMP0002039

## Proteins
Uncharacterized protein

## Genes in the diagram
menB, HMPREF0127_03451

## Compounds and other labels in the diagram
2-trans,5-cis-tetradecadienoyl-CoA; 3,5-tetradecadienoate; 3,5-Tetradecadienoyl-CoA; 3-hydroxy-5-cis-tetradecenoyl-CoA; Coenzyme A; Fatty acid; Hydrogen Ion; Water

## Description
The process of oleic acid B-oxidation starts with a 2-trans,5-cis-tetradecadienoyl-CoA that can be either be processed by an enoyl-CoA hydratase by interacting with a water molecules resulting in a 3-hydroxy-5-cis-tetradecenoyl-CoA, which can be oxidized in the fatty acid beta-oxidation. On the other hand 2-trans,5-cis-tetradecadienoyl-CoA can become a 3-trans,5-cis-tetradecadienoyl-CoA through a isomerase. This results interact with a water molecule through a acyl-CoA thioesterase resulting in a hydrogen ion, a coenzyme A and a 3,5-tetradecadienoate

Pathway: Oleic Acid Oxidation (SMP0463413)